RNA biosynthesis > RNA polymerase II-dependent transcription > transcription co-activation > MEDIATOR complex > tail module > component MED5/MED24/MED33
Secale cereale, MapMan bin assignment (PLAZA 5.0)

Identifier: 15.3.4.4.3.3
Parent bin: RNA biosynthesis > RNA polymerase II-dependent transcription > transcription co-activation > MEDIATOR complex > tail module

Genes assigned to this bin (2):
- GWHGASIY008266
- GWHGASIY006470
